A KEGG organism pathway
Organism: Streptomyces roseirectus (Prokaryotes > Bacteria > Actinomycetota > Streptomyces)
The steps and any description are KEGG's general ones. This genome's genes are matched to them by orthology.

[Reactions]
- L-Glutamate => L-Glutamyl 5-phosphate. ATP + L-Glutamate <=> ADP + L-Glutamyl 5-phosphate (R00239, EC 2.7.2.11). Catalysed by glutamate 5-kinase: IAG44_27235.
- L-Glutamyl 5-phosphate => L-Glutamate 5-semialdehyde. L-Glutamate 5-semialdehyde + Orthophosphate + NADP+ <=> L-Glutamyl 5-phosphate + NADPH + H+ (R03313, EC 1.2.1.41). Catalysed by glutamate-5-semialdehyde dehydrogenase: IAG44_27245.

Name of this pathway: Carbapenem biosynthesis - Streptomyces roseirectus
KEGG pathway sroi00332
Class: Metabolism > Biosynthesis of other secondary metabolites
